MapMan bin: Nutrient uptake > metal homeostasis > copper > uptake transport
Species: Cenchrus purpureus
Database: MapMan bin assignment (PLAZA 5.0)
Identifier: 25.4.3.2
Parent bin: Nutrient uptake > metal homeostasis > copper
Child terms with annotated genes: Nutrient uptake > metal homeostasis > copper > uptake transport > copper transporter (COPT) (5); Nutrient uptake > metal homeostasis > copper > uptake transport > copper chaperone (CCH) (4)

Nutrient uptake > metal homeostasis > copper > uptake transport > copper transporter (COPT) (5):
- GWHGAORA023058
- GWHGAORA031447
- GWHGAORA031449
- GWHGAORA044967
- GWHGAORA047297

Nutrient uptake > metal homeostasis > copper > uptake transport > copper chaperone (CCH) (4):
GWHGAORA011751 GWHGAORA059301 GWHGAORA023868 GWHGAORA042267
